Osmoregulated periplasmic glucan (OPG) biosynthesis in Pseudomonas prosekii

Class: Glycan metabolism. Proteins placed by automatic annotation (unreviewed entries).

Other members. Genes: opgH (CS078_25920, A0A3L8CZC1), opgG (CS078_25925, A0A3L8D0K7), mdoD (CS078_12360, A0A3L8D220)
